Chlorella Ohadii GEM (fayazsoleymani/c_ohadii_GEM): betaxanthin biosynthesis (via dopaxanthin)
Organism: Chlorella ohadii
3 reactions.

reaction | equation | compartment | EC | gene rule | PMID
R08818 | betalamate + cyclo-dopa glucuronosyl glucoside + 2 H+ -> amaranthin + H2O | cytoplasm | - | - | -
R08820 | betalamate + cyclo-dopa 5-O-glucoside + H+ -> betanin + H2O | cytoplasm | - | - | -
R08821 | betalamate + leucodopachrome + H+ -> betanidin + H2O | cytoplasm | - | - | -